# Mismatch repair - Streptomyces laculatispora
KEGG pathway slai03430
Organism: Streptomyces laculatispora (Prokaryotes > Bacteria > Actinomycetota > Streptomyces)
Projected from a reference pathway through KEGG orthologs, so not all of it need apply to this organism.
Only part of this genome's gene assignments is listed here.
Class: Genetic Information Processing > Replication and repair

DNA mismatch repair (MMR) is a highly conserved biological pathway that plays a key role in maintaining genomic stability. MMR corrects DNA mismatches generated during DNA replication, thereby preventing mutations from becoming permanent in dividing cells. MMR also suppresses homologous recombination and was recently shown to play a role in DNA damage signaling. Defects in MMR are associated with genome-wide instability, predisposition to certain types of cancer including HNPCC, resistance to certain chemotherapeutic agents, and abnormalities in meiosis and sterility in mammalian systems. The Escherichia coli MMR pathway has been extensively studied and is well characterized. In E. coli, the mismatch-activated MutS-MutL-ATP complex licenses MutH to incise the nearest unmethylated GATC sequence. UvrD and an exonuclease generate a gap. This gap is filled by pol III and DNA ligase. The GATC sites are then methylated by Dam. Several human MMR proteins have been identified based on their homology to E. coli MMR proteins. These include human homologs of MutS and MutL. Although E. coli MutS and MutL proteins are homodimers, human MutS and MutL homologs are heterodimers. The role of hemimethylated dGATC sites as a signal for strand discrimination is not conserved from E. coli to human. Human MMR is presumed to be nick-directed in vivo, and is thought to discriminate daughter and template strands using a strand-specific nick.

Genes:
* ligA (P8A22_05275): DNA ligase (NAD+) [K01972; EC 6.5.1.2]
* ligA (P8A22_11130): DNA ligase (NAD+) [K01972; EC 6.5.1.2]
* dnaE (P8A22_28935): DNA polymerase III subunit alpha [K02337; EC 2.7.7.7]
* dnaN (P8A22_19630): DNA polymerase III subunit beta [K02338; EC 2.7.7.7]
* dnaN (P8A22_21150): DNA polymerase III subunit beta [K02338; EC 2.7.7.7]
* holA (P8A22_26525): DNA polymerase III subunit delta [K02340; EC 2.7.7.7]
* P8A22_21565: DNA polymerase III subunit delta' [K02341; EC 2.7.7.7]
* P8A22_19490: single-stranded DNA-binding protein [K03111]
* xseA (P8A22_13615): exodeoxyribonuclease VII large subunit [K03601; EC 3.1.11.6]
* P8A22_13620: exodeoxyribonuclease VII small subunit [K03602; EC 3.1.11.6]
